One subsystem of EMBL GEMs Enterococcus haemoperoxidus ATCC BAA 382, a genome-scale metabolic model of Enterococcus haemoperoxidus ATCC BAA 382: 20 reactions and 20 genes.
The model file names no subsystems; reactions are grouped by the subsystem or pathway that their identifiers have in BiGG, VMH, KEGG or MetaCyc, so a group may be only a fragment of its pathway.

reaction | equation | compartment | EC | gene rule | PMID
Phosphoribosylaminoimidazole carboxylase | 5-amino-1-(5-phospho-D-ribosyl)imidazole + ATP + Bicarbonate -> 5-phosphoribosyl-5-carboxyaminoimidazole + ADP + H+ + Phosphate | cytosol | 6.3.4.18 | WP_010761122.1 | -
Phosphoribosylaminoimidazole carboxylase (mutase rxn) | 5-amino-1-(5-phospho-D-ribosyl)imidazole-4-carboxylate <-> 5-phosphoribosyl-5-carboxyaminoimidazole | cytosol | 5.4.99.18 | - | -
Aspartate carbamoyltransferase | L-Aspartate + Carbamoyl phosphate -> N-Carbamoyl-L-aspartate + H+ + Phosphate | cytosol | 2.1.3.2 | WP_010761466.1 | -
Dihydroorotase | (S)-Dihydroorotate + H2O <-> N-Carbamoyl-L-aspartate + H+ | cytosol | 3.5.2.3 | WP_010761465.1 | -
CTP synthase (glutamine) | ATP + L-Glutamine + H2O + UTP -> ADP + CTP + L-Glutamate + 2 H+ + Phosphate | cytosol | 6.3.4.2 | WP_010761555.1 | -
Dihydoorotic acid dehydrogenase  irreversible | (S)-Dihydroorotate + O2 -> Hydrogen peroxide + Orotate | cytosol | 1.3.99.11 | WP_010761461.1 and WP_010761462.1 | -
Orotate phosphoribosyltransferase | Orotidine 5'-phosphate + Diphosphate <-> Orotate + 5-Phospho-alpha-D-ribose 1-diphosphate | cytosol | 2.4.2.10 | WP_010761459.1 | -
Glutamine phosphoribosyldiphosphate amidotransferase | L-Glutamine + H2O + 5-Phospho-alpha-D-ribose 1-diphosphate -> L-Glutamate + Diphosphate + 5-Phospho-beta-D-ribosylamine | cytosol | 2.4.2.14 | WP_010761129.1 | -
Phosphoribosylglycinamide synthase | ATP + Glycine + 5-Phospho-beta-D-ribosylamine <-> ADP + N1-(5-Phospho-D-ribosyl)glycinamide + H+ + Phosphate | cytosol | 6.3.4.13 | WP_010761133.1 | -
Phosphoribosylglycinamide formyltransferase | 10-Formyltetrahydrofolate + N1-(5-Phospho-D-ribosyl)glycinamide <-> N2-Formyl-N1-(5-phospho-D-ribosyl)glycinamide + H+ + 5,6,7,8-Tetrahydrofolate | cytosol | 2.1.2.2 | WP_010761131.1 | -
Phosphoribosylaminoimidazolecarboxamide formyltransferase | 10-Formyltetrahydrofolate + 5-Amino-1-(5-Phospho-D-ribosyl)imidazole-4-carboxamide <-> 5-Formamido-1-(5-phospho-D-ribosyl)imidazole-4-carboxamide + 5,6,7,8-Tetrahydrofolate | cytosol | 2.1.2.3 | WP_010761132.1 | -
Orotidine-5'-phosphate decarboxylase | H+ + Orotidine 5'-phosphate -> CO2 + UMP | cytosol | 4.1.1.23 | WP_010761460.1 | -
Phosphoribosylaminoimidazolesuccinocarboxamide synthase | 5-amino-1-(5-phospho-D-ribosyl)imidazole-4-carboxylate + L-Aspartate + ATP -> (S)-2-[5-Amino-1-(5-phospho-D-ribosyl)imidazole-4-carboxamido]succinate + ADP + H+ + Phosphate | cytosol | 6.3.2.6 | WP_010761125.1 | -
Adenylosuccinate lyase | (S)-2-[5-Amino-1-(5-phospho-D-ribosyl)imidazole-4-carboxamido]succinate <-> 5-Amino-1-(5-Phospho-D-ribosyl)imidazole-4-carboxamide + Fumarate | cytosol | 4.3.2.2 | WP_010761123.1 | -
Adenylsuccinate lyase | N6-(1,2-Dicarboxyethyl)-AMP <-> AMP + Fumarate | cytosol | 4.3.2.2 | WP_010761123.1 | -
Adenylosuccinate synthase | L-Aspartate + GTP + IMP -> N6-(1,2-Dicarboxyethyl)-AMP + GDP + 2 H+ + Phosphate | cytosol | 6.3.4.4 | WP_010762112.1 | -
Guanylate kinase  GMPdATP | DATP + GMP <-> DADP + GDP | cytosol | 2.7.4.8 | WP_010761909.1 | -
GMP reductase | GMP + 2 H+ + NADPH -> IMP + NADP+ + Ammonium | cytosol | 1.7.1.7 | WP_010761179.1 | -
IMP dehydrogenase | H2O + IMP + NAD+ -> H+ + NADH + Xanthosine 5'-phosphate | cytosol | 1.1.1.205 | WP_010761569.1 or WP_010762179.1 | -
GMP synthase | ATP + L-Glutamine + H2O + Xanthosine 5'-phosphate -> AMP + L-Glutamate + GMP + 2 H+ + Diphosphate | cytosol | 6.3.5.2 | WP_010761737.1 | -

Genes: WP_010761123.1, WP_010762112.1, WP_010761132.1, WP_010761122.1, WP_010761466.1, WP_010761555.1, WP_010761461.1, WP_010761462.1, WP_010761465.1, WP_010761131.1, WP_010761909.1, WP_010761129.1, WP_010761179.1, WP_010761737.1, WP_010761569.1, WP_010762179.1, WP_010761460.1, WP_010761459.1, WP_010761133.1, WP_010761125.1

Subsystem: Purine and Pyrimidine Biosynthesis